Peptidoglycan biosynthesis in Vibrio mimicus

Class: Cell wall biogenesis. Proteins placed by automatic annotation (unreviewed entries).

Member: D-alanine--D-alanine ligase (EC 6.3.2.4). Genes: ddl (AL544_003960, A0A2J9VJX0)
  2 D-alanine + ATP = D-alanyl-D-alanine + ADP + phosphate + H(+) [RHEA:11224]
Member: UDP-N-acetylmuramate dehydrogenase (EC 1.3.1.98). Genes: murB (AL544_014725, A0A2J9V0E9)
  UDP-N-acetyl-alpha-D-muramate + NADP(+) = UDP-N-acetyl-3-O-(1-carboxyvinyl)-alpha-D-glucosamine + NADPH + H(+) [RHEA:12248]
Member: glutamate racemase (EC 5.1.1.3). Genes: murI (AL544_012890, A0A2J9UZE5)
  L-glutamate = D-glutamate [RHEA:12813]
Member: UDP-N-acetylmuramoyl-L-alanine--D-glutamate ligase (EC 6.3.2.9). Genes: murD (AL544_011015, A0A2J9UYL0)
  UDP-N-acetyl-alpha-D-muramoyl-L-alanine + D-glutamate + ATP = UDP-N-acetyl-alpha-D-muramoyl-L-alanyl-D-glutamate + ADP + phosphate + H(+) [RHEA:16429]
Member: UDP-N-acetylglucosamine 1-carboxyvinyltransferase (EC 2.5.1.7). Genes: murA (AL544_011645, A0A2J9UYT1)
  phosphoenolpyruvate + UDP-N-acetyl-alpha-D-glucosamine = UDP-N-acetyl-3-O-(1-carboxyvinyl)-alpha-D-glucosamine + phosphate [RHEA:18681]
Member: UDP-N-acetylmuramate--L-alanine ligase (EC 6.3.2.8). Genes: murC (AL544_011000, A0A1D8S8T2)
  UDP-N-acetyl-alpha-D-muramate + L-alanine + ATP = UDP-N-acetyl-alpha-D-muramoyl-L-alanine + ADP + phosphate + H(+) [RHEA:23372]
Member: UDP-N-acetylmuramoyl-L-alanyl-D-glutamate--2,6-diaminopimelate ligase (EC 6.3.2.13). Genes: murE (AL544_011030, A0A2J9UYG7)
  UDP-N-acetyl-alpha-D-muramoyl-L-alanyl-D-glutamate + meso-2,6-diaminopimelate + ATP = UDP-N-acetyl-alpha-D-muramoyl-L-alanyl-gamma-D-glutamyl-meso-2,6-diaminopimelate + ADP + phosphate + H(+) [RHEA:23676]
Member: peptidoglycan glycosyltransferase (EC 2.4.99.28). Genes: ftsW (AL544_011010, A0A2J9UYG2), AL544_012245 (A0A2J9UZ37), mrcB (AL544_016295, A0A2J9V133), mrdB (AL544_017985, A0A2J9V219)
  [GlcNAc-(1->4)-Mur2Ac(oyl-L-Ala-gamma-D-Glu-L-Lys-D-Ala-D-Ala)](n)-di-trans,octa-cis-undecaprenyl diphosphate + beta-D-GlcNAc-(1->4)-Mur2Ac(oyl-L-Ala-gamma-D-Glu-L-Lys-D-Ala-D-Ala)-di-trans,octa-cis-undecaprenyl diphosphate = [GlcNAc-(1->4)-Mur2Ac(oyl-L-Ala-gamma-D-Glu-L-Lys-D-Ala-D-Ala)](n+1)-di-trans,octa-cis-undecaprenyl diphosphate + di-trans,octa-cis-undecaprenyl diphosphate + H(+) [RHEA:23708]
Member: UDP-N-acetylmuramoyl-tripeptide--D-alanyl-D-alanine ligase (EC 6.3.2.10). Genes: murF (AL544_011025, A0A2J9UYG0)
  D-alanyl-D-alanine + UDP-N-acetyl-alpha-D-muramoyl-L-alanyl-gamma-D-glutamyl-meso-2,6-diaminopimelate + ATP = UDP-N-acetyl-alpha-D-muramoyl-L-alanyl-gamma-D-glutamyl-meso-2,6-diaminopimeloyl-D-alanyl-D-alanine + ADP + phosphate + H(+) [RHEA:28374]
Member: phospho-N-acetylmuramoyl-pentapeptide-transferase (EC 2.7.8.13). Genes: mraY (AL544_011020, A0A1D8S8S4)
  UDP-N-acetyl-alpha-D-muramoyl-L-alanyl-gamma-D-glutamyl-meso-2,6-diaminopimeloyl-D-alanyl-D-alanine + di-trans,octa-cis-undecaprenyl phosphate = di-trans,octa-cis-undecaprenyl diphospho-N-acetyl-alpha-D-muramoyl-L-alanyl-D-glutamyl-meso-2,6-diaminopimeloyl-D-alanyl-D-alanine + UMP [RHEA:28386]
Member: undecaprenyldiphospho-muramoylpentapeptide beta-N-acetylglucosaminyltransferase (EC 2.4.1.227). Genes: murG (AL544_011005, A0A2J9UYH7)
  di-trans,octa-cis-undecaprenyl diphospho-N-acetyl-alpha-D-muramoyl-L-alanyl-D-glutamyl-meso-2,6-diaminopimeloyl-D-alanyl-D-alanine + UDP-N-acetyl-alpha-D-glucosamine = di-trans,octa-cis-undecaprenyl diphospho-[N-acetyl-alpha-D-glucosaminyl-(1->4)]-N-acetyl-alpha-D-muramoyl-L-alanyl-D-glutamyl-meso-2,6-diaminopimeloyl-D-alanyl-D-alanine + UDP + H(+) [RHEA:31227]
Other members. Genes: ftsI (AL544_011035, A0A1D8S8S1), AL544_017975 (A0A1D8SCM4), mrdA (AL544_017990, A0A1D8SCS1), AL544_006815 (A0A1D8SH73), mviN (AL544_016685, A0A2J9V1C9), AL544_019785 (A0A2J9V2U6), AL544_001820 (A0A2J9VJ98), AL544_006025 (A0A2J9VL12)
